Sulfur metabolism in Chryseobacterium piperi CTM
Subsystem of EMBL GEMs Chryseobacterium piperi CTM, a genome-scale metabolic model of Chryseobacterium piperi CTM. It holds 4 reactions and 2 genes.
The model file names no subsystems; reactions are grouped by the subsystem or pathway that their identifiers have in BiGG, VMH, KEGG or MetaCyc, so a group may be only a fragment of its pathway.

1. Adenosine 5'-phosphosulfate reductase;, EC 1.8.4.10
   Adenosine 5'-phosphosulfate + Reduced thioredoxin => AMP + 2 H+ + Sulfite + Oxidized thioredoxin  (cytosol)
   Genes: WP_034687908.1

2. Thiosulfate Reductase, EC 2.8.1.3
   2 Reduced glutathione + Thiosulfate <=> Oxidized glutathione + Hydrogen sulfide + Sulfite  (cytosol)

3. FMNH2 dependent monooxygenase
   Reduced FMN + O2 + Taurine => Aminoacetaldehyde + FMN + H+ + H2O + Sulfite  (cytosol)

4. Aminoacetaldehyde oxidation
   Aminoacetaldehyde + H2O + NAD+ => Glycine + 2 H+ + NADH  (cytosol)
   Genes: WP_034686182.1